FAD biosynthesis in Tricholaema leucomelas

Class: Cofactor biosynthesis. Proteins placed by automatic annotation (unreviewed entries).

Sub-pathway: FAD from FMN
Step 1 of 1: FAD synthase (EC 2.7.7.2). Genes: Flad1 (TRILEU_R10695, A0A852II32)
  FMN + ATP + H(+) = FAD + diphosphate [RHEA:17237]
